L-methionine biosynthesis via de novo pathway in Polaribacter irgensii 23-P

Class: Amino-acid biosynthesis. Proteins placed by automatic annotation (unreviewed entries).

Sub-pathway: L-homocysteine from O-succinyl-L-homoserine
Step 1 of 1. Genes: metZ (PI23P_02097, A4BWA6)
  O-succinyl-L-homoserine + hydrogen sulfide = L-homocysteine + succinate [RHEA:27826]

Sub-pathway: L-homoserine from L-aspartate
Step 1 of 3: aspartate kinase (EC 2.7.2.4). Genes: PI23P_02692 (A4BWM5)
  L-aspartate + ATP = 4-phospho-L-aspartate + ADP [RHEA:23776]
Step 1 of 3: aspartate kinase (EC 2.7.2.4); homoserine dehydrogenase (EC 1.1.1.3). Genes: thrA (PI23P_02102, A4BWA7), PI23P_05452 (A4BY77)
  L-aspartate + ATP = 4-phospho-L-aspartate + ADP [RHEA:23776]
  L-homoserine + NAD(+) = L-aspartate 4-semialdehyde + NADH + H(+) [RHEA:15757]
  L-homoserine + NADP(+) = L-aspartate 4-semialdehyde + NADPH + H(+) [RHEA:15761]
Step 2 of 3: aspartate-semialdehyde dehydrogenase (EC 1.2.1.11). Genes: asd (PI23P_04962, A4BXX9)
  L-aspartate 4-semialdehyde + phosphate + NADP(+) = 4-phospho-L-aspartate + NADPH + H(+) [RHEA:24284]
Step 3 of 3: homoserine dehydrogenase (EC 1.1.1.3). Genes: PI23P_09885 (A4C0I6)
  L-homoserine + NADP(+) = L-aspartate 4-semialdehyde + NADPH + H(+) [RHEA:15761]
